NADH dehydrogenase in [Phormidium] sp. ETS-05

Genome GCF_016446395.1 (Cyanobacteriota); 13 of 15 orthologous groups present.

- NuoB, NADH:ubiquinone oxidoreductase 20 kD subunit (chain B) or related Fe-S oxidoreductase (COG0377; EC 7.1.1.2): HEQ85_RS17290 (WP_199245771.1, 240 aa)
  a ubiquinone + NADH + 5 H(+)(in) = a ubiquinol + NAD(+) + 4 H(+)(out)
- NuoD, NADH:ubiquinone oxidoreductase 49 kD subunit (chain D) (COG0649; EC 7.1.1.2): HEQ85_RS10495 (WP_199249467.1, 395 aa)
  a ubiquinone + NADH + 5 H(+)(in) = a ubiquinol + NAD(+) + 4 H(+)(out)
- NuoK, NADH:ubiquinone oxidoreductase subunit 11 or 4L (chain K) (COG0713; EC 7.1.1.2): HEQ85_RS04035 (WP_199250188.1, 101 aa)
  a ubiquinone + NADH + 5 H(+)(in) = a ubiquinol + NAD(+) + 4 H(+)(out)
- NuoA, NADH:ubiquinone oxidoreductase subunit 3 (chain A) (COG0838; EC 7.1.1.2): HEQ85_RS17295 (WP_199245773.1, 120 aa)
  a ubiquinone + NADH + 5 H(+)(in) = a ubiquinol + NAD(+) + 4 H(+)(out)
- NuoJ, NADH:ubiquinone oxidoreductase subunit 6 (chain J) (COG0839; EC 7.1.1.2): HEQ85_RS04040 (WP_199248422.1, 203 aa)
  a ubiquinone + NADH + 5 H(+)(in) = a ubiquinol + NAD(+) + 4 H(+)(out)
- NuoC, NADH:ubiquinone oxidoreductase 27 kD subunit (chain C) (COG0852; EC 7.1.1.2): HEQ85_RS17285 (WP_199245769.1, 175 aa)
  a ubiquinone + NADH + 5 H(+)(in) = a ubiquinol + NAD(+) + 4 H(+)(out)
- NuoH, NADH:ubiquinone oxidoreductase subunit 1 (chain H) (COG1005; EC 7.1.1.2): HEQ85_RS04050 (WP_199248423.1, 372 aa)
  a ubiquinone + NADH + 5 H(+)(in) = a ubiquinol + NAD(+) + 4 H(+)(out)
- NuoM, NADH:ubiquinone oxidoreductase subunit 4 (chain M) (COG1008; EC 7.1.1.2): HEQ85_RS17195 (WP_199245738.1, 549 aa), HEQ85_RS18555 (WP_199250484.1, 504 aa), HEQ85_RS25730 (WP_199250659.1, 526 aa), HEQ85_RS26615 (WP_199247637.1, 538 aa), HEQ85_RS26985 (WP_199247697.1, 506 aa)
  a ubiquinone + NADH + 5 H(+)(in) = a ubiquinol + NAD(+) + 4 H(+)(out)
- NuoL, Membrane H+-translocase/NADH:ubiquinone oxidoreductase subunit 5 (chain L)/Multisubunit Na+/H+ antiporter, MnhA subunit (COG1009; EC 7.1.1.2): HEQ85_RS18560 (WP_199246114.1, 615 aa), HEQ85_RS25725 (WP_199247488.1, 689 aa), HEQ85_RS26980 (WP_199247696.1, 618 aa)
  a ubiquinone + NADH + 5 H(+)(in) = a ubiquinol + NAD(+) + 4 H(+)(out)
- NuoG, NADH dehydrogenase/NADH:ubiquinone oxidoreductase 75 kD subunit (chain G) (COG1034; EC 7.1.1.2): HEQ85_RS23595 (WP_199247119.1, 238 aa)
  a ubiquinone + NADH + 5 H(+)(in) = a ubiquinol + NAD(+) + 4 H(+)(out)
- NuoI, Formate hydrogenlyase subunit 6/NADH:ubiquinone oxidoreductase 23 kD subunit (chain I) (COG1143; EC 7.1.1.2): HEQ85_RS04045 (WP_199250189.1, 190 aa), HEQ85_RS19345 (WP_199246236.1, 134 aa), HEQ85_RS23440 (WP_199247092.1, 74 aa)
  a ubiquinone + NADH + 5 H(+)(in) = a ubiquinol + NAD(+) + 4 H(+)(out)
- NuoF, NADH:ubiquinone oxidoreductase, NADH-binding 51 kD subunit (chain F) (COG1894; EC 7.1.1.2): HEQ85_RS23600 (WP_199247120.1, 537 aa)
  a ubiquinone + NADH + 5 H(+)(in) = a ubiquinol + NAD(+) + 4 H(+)(out)
- NuoE, NADH:ubiquinone oxidoreductase 24 kD subunit (chain E) (COG1905; EC 7.1.1.2): HEQ85_RS23600 (WP_199247120.1, 537 aa), HEQ85_RS23605 (WP_199250606.1, 172 aa)
  a ubiquinone + NADH + 5 H(+)(in) = a ubiquinol + NAD(+) + 4 H(+)(out)
Not found in this genome: NuoN (COG1007), NDUFA12 (COG3761)
